# Other glycan degradation - Syngnathoides biaculeatus (alligator pipefish)
KEGG pathway sbia00511
Organism: Syngnathoides biaculeatus (alligator pipefish) (Eukaryotes > Animals > Fishes > other Teleostei)
Genes are placed on KEGG's reference pathway by orthology. The organism may not use every step.
Class: Metabolism > Glycan biosynthesis and metabolism

[Genes]
* neu1 (133499806): sialidase-1 isoform X1 [K01186; EC 3.2.1.18]
* man2c1 (133501672): alpha-mannosidase 2C1 [K01191; EC 3.2.1.24]
* manba (133513125): beta-mannosidase [K01192; EC 3.2.1.25]
* gba1 (133500791): lysosomal acid glucosylceramidase [K01201; EC 3.2.1.45]
* 133499050: tissue alpha-L-fucosidase-like [K01206; EC 3.2.1.51]
* fuca2 (133512893): plasma alpha-L-fucosidase isoform X1 [K01206; EC 3.2.1.51]
* engase (133514828): mannosyl-glycoprotein endo-beta-N-acetylglucosaminidase [K01227; EC 3.2.1.96]
* aga (133509180): N4-(beta-N-acetylglucosaminyl)-L-asparaginase [K01444; EC 3.5.1.26]
* glb1 (133505601): beta-galactosidase isoform X1 [K12309; EC 3.2.1.23]
* man2b1 (133505810): lysosomal alpha-mannosidase [K12311; EC 3.2.1.24]
* 133491847: sialidase-3-like isoform X1 [K12357; EC 3.2.1.18]
* neu4 (133505150): sialidase-4 isoform X1 [K12357; EC 3.2.1.18]
* hexb (133491073): beta-hexosaminidase subunit beta isoform X1 [K12373; EC 3.2.1.52]
* hexd (133495141): hexosaminidase [K14459; EC 3.2.1.52]
* gba2 (133494688): non-lysosomal glucosylceramidase isoform X1 [K17108; EC 3.2.1.45]
